L-1,2-propanediol oxidoreductase (Maleylacetate reductase, clcE, UniProt O87612)

Organism: Pseudomonas aeruginosa
EC: 1.3.1.32
Copies in the complex: 2

Reactions catalysed
Ethylene glycol + NAD <=> Glycolaldehyde + NADH + Hydrogen Ion